Organism: Zoysia japonica ssp. nagirizaki
Source: MapMan bin assignment (PLAZA 5.0)

Genes assigned to this bin (2):
- Zjn_sc00013.1.g02660.1.sm.mkhc
- Zjn_sc00014.1.g02470.1.sm.mkhc

MapMan bin: Cytoskeleton organisation > microfilament network > actin organisation > regulator protein (CAP1)
Identifier: 20.2.3.2
Parent bin: Cytoskeleton organisation > microfilament network > actin organisation
